ethylene biosynthesis I (plants) in Cladosiphon okamuranus
Subsystem of cokagem C.okamuranus carotenoid curated, a genome-scale metabolic model of Cladosiphon okamuranus. It holds 3 reactions and 3 genes.

1. methionine adenosyltransferase
   L-methionine + H2O + ATP → phosphate + S-adenosyl-L-methionine + diphosphate  (cytosol)
   Genes: g16750.t1

2. 1-aminocyclopropane-1-carboxylate synthase
   S-adenosyl-L-methionine → S-methyl-5'-thioadenosine + H+ + 1-aminocyclopropane-1-carboxylate  (cytosol)
   Genes: g11378.t1

3. 1-aminocyclopropane-1-carboxylate oxygenase (ethylene-forming)
   H+ + 1-aminocyclopropane-1-carboxylate + L-ascorbate + oxygen → 2 H2O + L-dehydro-ascorbate + hydrogen cyanide + CO2 + ethene  (cytosol)
   Genes: g12269.t1